L-methionine biosynthesis via salvage pathway in Tremella mesenterica

Class: Amino-acid biosynthesis. Proteins placed by automatic annotation (unreviewed entries).

Sub-pathway: S-methyl-5-thio-alpha-D-ribose 1-phosphate from S-methyl-5'-thioadenosine (phosphorylase route)
Step 1 of 1: S-methyl-5'-thioadenosine phosphorylase (EC 2.4.2.28). Genes: M231_07720 (A0A4Q1BAI7)
  S-methyl-5'-thioadenosine + phosphate = 5-(methylsulfanyl)-alpha-D-ribose 1-phosphate + adenine [RHEA:11852]

Sub-pathway: L-methionine from S-methyl-5-thio-alpha-D-ribose 1-phosphate
Step 1 of 6: S-methyl-5-thioribose-1-phosphate isomerase (EC 5.3.1.23). Genes: MRI1 (M231_07021, A0A4Q1BAD0)
  5-(methylsulfanyl)-alpha-D-ribose 1-phosphate = 5-(methylsulfanyl)-D-ribulose 1-phosphate [RHEA:19989]
Step 2 of 6: methylthioribulose 1-phosphate dehydratase (EC 4.2.1.109). Genes: MDE1 (M231_01389, A0A4Q1BT55)
  5-(methylsulfanyl)-D-ribulose 1-phosphate = 5-methylsulfanyl-2,3-dioxopentyl phosphate + H2O [RHEA:15549]
Step 5 of 6: acireductone dioxygenase (Ni(2+)-requiring) (EC 1.13.11.53); acireductone dioxygenase (Fe(2+)-requiring) (EC 1.13.11.54). Genes: ADI1 (M231_01942, A0A4Q1BRS6)
  1,2-dihydroxy-5-(methylsulfanyl)pent-1-en-3-one + O2 = 3-(methylsulfanyl)propanoate + CO + formate + 2 H(+) [RHEA:14161]
  1,2-dihydroxy-5-(methylsulfanyl)pent-1-en-3-one + O2 = 4-methylsulfanyl-2-oxobutanoate + formate + 2 H(+) [RHEA:24504]
